Organism: Pseudaestuariivita atlantica. Proteins placed by automatic annotation (unreviewed entries).

Sub-pathway: L-tryptophan from chorismate
Step 1 of 5: anthranilate synthase (EC 4.1.3.27). Genes: trpE (ATO11_13660, A0A0L1JMJ6)
  chorismate + L-glutamine = anthranilate + pyruvate + L-glutamate + H(+) [RHEA:21732]
Step 2 of 5: anthranilate phosphoribosyltransferase (EC 2.4.2.18). Genes: trpD (ATO11_13675, A0A0L1JMP6)
  N-(5-phospho-beta-D-ribosyl)anthranilate + diphosphate = 5-phospho-alpha-D-ribose 1-diphosphate + anthranilate [RHEA:11768]
Step 3 of 5: phosphoribosylanthranilate isomerase (EC 5.3.1.24). Genes: trpF (ATO11_00760, A0A0L1JU41)
  N-(5-phospho-beta-D-ribosyl)anthranilate = 1-(2-carboxyphenylamino)-1-deoxy-D-ribulose 5-phosphate [RHEA:21540]
Step 4 of 5: indole-3-glycerol-phosphate synthase (EC 4.1.1.48). Genes: trpC (ATO11_13680, A0A0L1JNM5)
  1-(2-carboxyphenylamino)-1-deoxy-D-ribulose 5-phosphate + H(+) = (1S,2R)-1-C-(indol-3-yl)glycerol 3-phosphate + CO2 + H2O [RHEA:23476]
Step 5 of 5: tryptophan synthase (EC 4.2.1.20). Genes: trpA (ATO11_15905, A0A0L1JL96), trpB (ATO11_00770, A0A0L1JTV8)
  (1S,2R)-1-C-(indol-3-yl)glycerol 3-phosphate + L-serine = D-glyceraldehyde 3-phosphate + L-tryptophan + H2O [RHEA:10532]

Pathway: L-tryptophan biosynthesis (amino-acid biosynthesis) in Pseudaestuariivita atlantica.
